MapMan bin: Protein modification > cysteine disulfide formation > mitochondrion > disulfide carrier protein (MIA40)
Species: Chenopodium quinoa
Database: MapMan bin assignment (PLAZA 5.0)
Identifier: 18.12.3.2
Parent bin: Protein modification > cysteine disulfide formation > mitochondrion

Genes assigned to this bin (2):
- AUR62023198
- LOC110720334 (mitochondrial intermembrane space import and assembly protein 40 homolog)
